Organism: Alteromonas genovensis. Proteins placed by automatic annotation (unreviewed entries).

Sub-pathway: L-threonine from L-aspartate
Step 1 of 5: aspartate kinase (EC 2.7.2.4). Genes: lysC (GTQ48_15285, A0A6N9TLY0)
  L-aspartate + ATP = 4-phospho-L-aspartate + ADP [RHEA:23776]
Step 1 of 5: aspartate kinase (EC 2.7.2.4); homoserine dehydrogenase (EC 1.1.1.3). Genes: thrA (GTQ48_00800, A0A6N9TAC6)
  L-aspartate + ATP = 4-phospho-L-aspartate + ADP [RHEA:23776]
  L-homoserine + NAD(+) = L-aspartate 4-semialdehyde + NADH + H(+) [RHEA:15757]
  L-homoserine + NADP(+) = L-aspartate 4-semialdehyde + NADPH + H(+) [RHEA:15761]
Step 2 of 5: aspartate-semialdehyde dehydrogenase (EC 1.2.1.11). Genes: asd (GTQ48_11325, A0A6N9TG02), asd (GTQ48_06440, A0A6N9TGH4)
  L-aspartate 4-semialdehyde + phosphate + NADP(+) = 4-phospho-L-aspartate + NADPH + H(+) [RHEA:24284]
Step 4 of 5: homoserine kinase (EC 2.7.1.39). Genes: thrB (GTQ48_00805, A0A6N9TCA2)
  L-homoserine + ATP = O-phospho-L-homoserine + ADP + H(+) [RHEA:13985]
Step 5 of 5: threonine synthase (EC 4.2.3.1). Genes: thrC (GTQ48_00810, A0A6N9T9W2)
  O-phospho-L-homoserine + H2O = L-threonine + phosphate [RHEA:10840]

Pathway: L-threonine biosynthesis (amino-acid biosynthesis) in Alteromonas genovensis.
